AMP biosynthesis via salvage pathway in Algoriphagus halophilus

Class: Purine metabolism. Proteins placed by automatic annotation (unreviewed entries).

Sub-pathway: AMP from ADP
Step 1 of 1: adenylate kinase (EC 2.7.4.3). Genes: adk (SAMN05444394_2440, A0A1N6FGY7)
  AMP + ATP = 2 ADP [RHEA:12973]
